# Protein homeostasis > proteolysis > metallopeptidase activities > carboxypeptidase activities > M14-class carboxypeptidase (SOL)

Organism: Gossypium hirsutum
Source: MapMan bin assignment (PLAZA 5.0)

Genes assigned to this bin (2):
- Gohir.A05G270866
- Gohir.D05G273101

Identifier: 19.4.5.7.2
Parent bin: Protein homeostasis > proteolysis > metallopeptidase activities > carboxypeptidase activities
